Fructose and mannose metabolism in Lelliottia amnigena
Subsystem of Lelliottia_amnigena_S32_bc32_testmultiplegenomes (TheMEMOLab/SalmonMicrobialGenomeAtlas_SMGA), a genome-scale metabolic model of Lelliottia amnigena. It holds 13 reactions and 14 genes.
The model file names no subsystems; reactions are grouped by the subsystem or pathway that their identifiers have in BiGG, VMH, KEGG or MetaCyc, so a group may be only a fragment of its pathway.

1. D mannose 6 phosphate 1 6 phosphomutase, EC 5.4.2.8
   D-Mannose 6-phosphate <-> D-Mannose 1-phosphate  (cytosol)
   Genes: Lelliottia_amnigena_S32_bc32__testmultiplegenomes.RAST.CDS.4731

2. GDP mannose mannophosphohydrolase, EC 3.6.1.-, 3.6.1.21
   H2O + GDP-D-mannose <-> 2 H+ + GMP + D-Mannose 1-phosphate  (cytosol)
   Genes: Lelliottia_amnigena_S32_bc32__testmultiplegenomes.RAST.CDS.4341 or Lelliottia_amnigena_S32_bc32__testmultiplegenomes.RAST.CDS.4340

3. GDP D mannose 1 phosphate guanylyltransferase, EC 2.7.7.22
   GDP + D-Mannose 1-phosphate -> Phosphate + GDP-D-mannose  (cytosol)
   Genes: Lelliottia_amnigena_S32_bc32__testmultiplegenomes.RAST.CDS.4730 or Lelliottia_amnigena_S32_bc32__testmultiplegenomes.RAST.CDS.4729

4. GDP mannose 4 6 hydro lyase GDP 4 dehydro 6 deoxy D mannose forming, EC 4.2.1.47
   GDP-D-mannose -> H2O + GDP-4-dehydro-6-deoxy-D-mannose  (cytosol)
   Genes: Lelliottia_amnigena_S32_bc32__testmultiplegenomes.RAST.CDS.4722 or Lelliottia_amnigena_S32_bc32__testmultiplegenomes.RAST.CDS.4723

5. GDP L fucose NADP plus 4 oxidoreductase 3 5 epimerizing, EC 1.1.1.271
   Nicotinamide adenine dinucleotide phosphate + GDP-L-fucose <-> H+ + Nicotinamide adenine dinucleotide phosphate - reduced + GDP-4-dehydro-6-deoxy-D-mannose  (cytosol)
   Genes: Lelliottia_amnigena_S32_bc32__testmultiplegenomes.RAST.CDS.4724

6. ATP D fructose 1 phosphate 6 phosphotransferase, EC 2.7.1.56
   ATP + D-Fructose 1-phosphate -> H+ + ADP + D-Fructose 1,6-bisphosphate  (cytosol)
   Genes: Lelliottia_amnigena_S32_bc32__testmultiplegenomes.RAST.CDS.4570

7. L Rhamnose ketol isomerase, EC 5.3.1.14
   L-Rhamnose <-> L-Rhamnulose  (cytosol)
   Genes: Lelliottia_amnigena_S32_bc32__testmultiplegenomes.RAST.CDS.2743

8. ATP L rhamnulose 1 phosphotransferase, EC 2.7.1.5
   ATP + L-Rhamnulose -> H+ + ADP + L-Rhamnulose 1-phosphate  (cytosol)
   Genes: Lelliottia_amnigena_S32_bc32__testmultiplegenomes.RAST.CDS.2744

9. L Rhamnulose 1 phosphate lactaldehyde lyase, EC 4.1.2.19
   L-Rhamnulose 1-phosphate <-> Dihydroxyacetone phosphate + L-Lactaldehyde  (cytosol)
   Genes: Lelliottia_amnigena_S32_bc32__testmultiplegenomes.RAST.CDS.2742

10. D Fructose 1 phosphate D glyceraldehyde 3 phosphate lyase, EC 4.1.2.13
   D-Fructose 1-phosphate <-> Dihydroxyacetone phosphate + D-Glyceraldehyde  (cytosol)
   Genes: Lelliottia_amnigena_S32_bc32__testmultiplegenomes.RAST.CDS.3736

11. L Rhamnose ketol isomerase, EC 5.3.1.14
   beta-L-Rhamnose <-> L-Rhamnulose  (cytosol)
   Genes: Lelliottia_amnigena_S32_bc32__testmultiplegenomes.RAST.CDS.2743

12. L Rhamnose ketol isomerase, EC 5.3.1.14
   alpha-L-Rhamnose <-> L-Rhamnulose  (cytosol)
   Genes: Lelliottia_amnigena_S32_bc32__testmultiplegenomes.RAST.CDS.2743

13. Protein Npai phosphohistidine sugar Npai phosphotransferase, EC 2.7.1.69
   L Sorbose + nprsphis <-> srbL1p + phis  (cytosol)
   Genes: Lelliottia_amnigena_S32_bc32__testmultiplegenomes.RAST.CDS.5132